A KEGG organism pathway
Organism: Paraclostridium bifermentans (Prokaryotes > Bacteria > Clostridia > Paraclostridium)
Derived from the reference map by orthology, which does not show that the pathway is active here.
Only part of this genome's gene assignments is listed here.

Reaction sequence 1 (genes listed for only part of it):
Step 1: 2-Oxoglutarate + Enzyme N6-(lipoyl)lysine => [Dihydrolipoyllysine-residue succinyltransferase] S-succinyldihydrolipoyllysine. Reaction R00621 then R03316 or R01700.
Step 2: [Dihydrolipoyllysine-residue succinyltransferase] S-succinyldihydrolipoyllysine <=> Succinyl-CoA + Enzyme N6-(dihydrolipoyl)lysine. Reaction R02570.
Step 3: Enzyme N6-(dihydrolipoyl)lysine <=> Enzyme N6-(lipoyl)lysine. Enzyme N6-(dihydrolipoyl)lysine + NAD+ <=> Enzyme N6-(lipoyl)lysine + NADH + H+ (R07618, EC 1.8.1.4). Catalysed by dihydrolipoyl dehydrogenase: lpdA (KXZ80_13925).
- Alternative to steps 1-2: 2-Oxoglutarate <=> Succinyl-CoA. 2 Reduced ferredoxin + Succinyl-CoA + CO2 + 2 H+ <=> 2 Oxidized ferredoxin + 2-Oxoglutarate + CoA (R01197, EC 1.2.7.11, 1.2.7.3). Catalysed by 2-oxoglutarate/2-oxoacid ferredoxin oxidoreductase subunit alpha: KXZ80_08655, KXZ80_15150; 2-oxoglutarate/2-oxoacid ferredoxin oxidoreductase subunit beta: KXZ80_08650, KXZ80_15145; 2-oxoglutarate ferredoxin oxidoreductase subunit delta: KXZ80_08660, KXZ80_15155; 2-oxoglutarate ferredoxin oxidoreductase subunit gamma: KXZ80_08645, KXZ80_15140.
Step 4: Succinyl-CoA <=> Succinate. Succinyl-CoA + Acetate <=> Acetyl-CoA + Succinate (R10343, EC 2.8.3.18). Catalysed by succinyl-CoA:acetate CoA-transferase: KXZ80_05920.
Step 5: Succinate <=> Fumarate. Reaction R02164.
Step 6: Fumarate <=> (S)-Malate. (S)-Malate <=> Fumarate + H2O (R01082, EC 4.2.1.2). Catalysed by fumarate hydratase subunit alpha: KXZ80_02725; fumarate hydratase subunit beta: KXZ80_02730.
Step 7: (S)-Malate => Oxaloacetate. Reaction R00342 or R00361.

Further reactions:
- Pyruvate <=> Acetyl-CoA. 2 Reduced ferredoxin + Acetyl-CoA + CO2 + 2 H+ <=> 2 Oxidized ferredoxin + Pyruvate + CoA (R01196, EC 1.2.7.1, 1.2.7.11). Catalysed by 2-oxoglutarate/2-oxoacid ferredoxin oxidoreductase subunit alpha: KXZ80_08655, KXZ80_15150; 2-oxoglutarate/2-oxoacid ferredoxin oxidoreductase subunit beta: KXZ80_08650, KXZ80_15145; pyruvate-ferredoxin/flavodoxin oxidoreductase: nifJ (KXZ80_03025), nifJ (KXZ80_13220).
- Oxaloacetate => Phosphoenolpyruvate. ATP + Oxaloacetate <=> ADP + Phosphoenolpyruvate + CO2 (R00341, EC 4.1.1.49). Catalysed by phosphoenolpyruvate carboxykinase (ATP): KXZ80_04970.
- Pyruvate => Oxaloacetate. ATP + Pyruvate + HCO3- <=> ADP + Orthophosphate + Oxaloacetate (R00344, EC 6.4.1.1). Catalysed by pyruvate carboxylase: KXZ80_03935.

This pathway is Citrate cycle (TCA cycle) - Paraclostridium bifermentans.
KEGG pathway pbif00020
Class: Metabolism > Carbohydrate metabolism

Modules complete in this genome:
- Gluconeogenesis, oxaloacetate => fructose-6P (M00003)
- Pyruvate oxidation, pyruvate => acetyl-CoA (M00307)
